Hydrogen sulfide biosynthesis in Rhodovulum steppense

Class: Sulfur metabolism. Proteins placed by automatic annotation (unreviewed entries).

Sub-pathway: sulfite from sulfate
Step 1 of 3: sulfate adenylyltransferase (EC 2.7.7.4); adenylyl-sulfate kinase (EC 2.7.1.25). Genes: cysC (EV216_10115, A0A4R1Z2X8)
  sulfate + ATP + H(+) = adenosine 5'-phosphosulfate + diphosphate [RHEA:18133]
  adenosine 5'-phosphosulfate + ATP = 3'-phosphoadenylyl sulfate + ADP + H(+) [RHEA:24152]
